# Inositol phosphate metabolism - Methanothermobacter wolfeii
KEGG pathway mwo00562
Organism: Methanothermobacter wolfeii (Prokaryotes > Archaea > Methanobacteriota > Methanothermobacter)
The steps and any description are KEGG's general ones. This genome's genes are matched to them by orthology.
Class: Metabolism > Carbohydrate metabolism

[Reactions]
1D-myo-Inositol 3-phosphate => myo-Inositol. 1D-myo-Inositol 3-phosphate + H2O <=> myo-Inositol + Orthophosphate (R01187, EC 3.1.3.25). Catalysed by myo-inositol-1(or 4)-monophosphatase: suhB (MWSIV6_1245).
Inositol 1-phosphate => myo-Inositol. Inositol 1-phosphate + H2O <=> myo-Inositol + Orthophosphate (R01185, EC 3.1.3.25). Catalysed by myo-inositol-1(or 4)-monophosphatase: suhB.
Glycerone phosphate => D-Glyceraldehyde 3-phosphate. D-Glyceraldehyde 3-phosphate <=> Glycerone phosphate (R01015, EC 5.3.1.1). Catalysed by triosephosphate isomerase (TIM): tpiA (MWSIV6_1427).
myo-Inositol 4-phosphate => myo-Inositol. myo-Inositol 4-phosphate + H2O <=> myo-Inositol + Orthophosphate (R01186, EC 3.1.3.25). Catalysed by myo-inositol-1(or 4)-monophosphatase: suhB.
D-Glucose 6-phosphate <=> 1D-myo-Inositol 3-phosphate (R07324, EC 5.5.1.4). Catalysed by myo-inositol-1-phosphate synthase: ino1 (MWSIV6_1497).
